Path2Models BMID000000142483: Benzoate degradation
Organism: Torulaspora delbrueckii
1 reaction and 1 gene.
The model assigns no subsystems; reactions are grouped by the KEGG pathway of their KEGG reaction, so a group may be only a fragment of its pathway. Arrows are two-way because the pipeline did not curate directions.

- CoA + acetoacetyl-CoA(4-) ⇌ 2 acetyl-CoA(4-) in the intracellular. Acetyl-CoA:acetyl-CoA C-acetyltransferase (EC 2.3.1.16, 2.3.1.9), encoded by ERG10 [TDEL_0B01570].